Organism: Trochodendron aralioides
Source: MapMan bin assignment (PLAZA 5.0)

3-hydroxypropionate dehydrogenase (1):
TAR627G0015

MapMan bin: Amino acid metabolism > degradation > branched-chain amino acid > isoleucine
Identifier: 4.2.7.7
Parent bin: Amino acid metabolism > degradation > branched-chain amino acid
Child terms with annotated genes: Amino acid metabolism > degradation > branched-chain amino acid > isoleucine > 3-hydroxypropionate dehydrogenase (1)
